Cell cycle organisation > mitosis and meiosis > metaphase to anaphase transition > Anaphase-Promoting Complex/Cyclosome (APC/C)-dependent ubiquitination > APC/C E3 ubiquitin protein ligase complex > arc lamp subcomplex > component APC7
Vaccinium macrocarpon, MapMan bin assignment (PLAZA 5.0)

Identifier: 13.3.3.1.1.2.3
Parent bin: Cell cycle organisation > mitosis and meiosis > metaphase to anaphase transition > Anaphase-Promoting Complex/Cyclosome (APC/C)-dependent ubiquitination > APC/C E3 ubiquitin protein ligase complex > arc lamp subcomplex

Genes assigned to this bin (1):
- vmacro22476
